Cytoskeleton organisation > microtubular network > microtubule dynamics > microtubule-stabilizing factor *(TPXL1/5)
Solanum tuberosum, MapMan bin assignment (Mercator4 v7, UniTato)

Identifier: 20.1.5.8
Parent bin: Cytoskeleton organisation > microtubular network > microtubule dynamics

Genes assigned to this bin (2):
- Soltu.DM.02G009360
- Soltu.DM.02G009500
